N(7)-methylguanine-tRNA biosynthesis in Babjeviella inositovora NRRL Y-12698

Class: tRNA modification. Proteins placed by automatic annotation (unreviewed entries).

Member: tRNA (guanine(46)-N(7))-methyltransferase (EC 2.1.1.33). Genes: TRM8 (BABINDRAFT_30793, A0A1E3QYD5)
  guanosine(46) in tRNA + S-adenosyl-L-methionine = N(7)-methylguanosine(46) in tRNA + S-adenosyl-L-homocysteine [RHEA:42708]
Other members. Genes: BABINDRAFT_178525 (A0A1E3QGV7)
